Pathway: Circadian rhythm - fly - Colobus angolensis palliatus (Angola colobus)
KEGG pathway cang04711
Organism: Colobus angolensis palliatus (Angola colobus) (Eukaryotes > Animals > Mammals > Primates)
Genes are placed on KEGG's reference pathway by orthology. The organism may not use every step.
Class: Organismal Systems > Environmental adaptation

Circadian rhythm is an internal biological clock, which enables to sustain an approximately 24-hour rhythm in the absence of environmental cues. In the fruit fly Drosophila melanogaster, seven genes that contribute to the central clock function are known: period (per), timeless (tim), Clock (Clk), cycle (cyc), vrille (vri), double-time (dbt), and shaggy (sgg). The core of the circadian clock consists of molecular feedback loops where per and tim gene products (PER and TIM proteins) eventually turn off their own transcription. The CLK/CYC heterodimer activates transcription of per and tim genes, while the PER and TIM repressor proteins accumulate in the cytoplasm. After nuclear entry of PER and TIM, transcription is inhibited by direct binding of the PER/TIM heterodimer to the CLK/CYC heterodimer. This shutoff lasts until the PER and TIM proteins are degraded allowing a new round of transcription to occur.

[Interactions and regulation (reference wiring, genes placed by orthology)]
- 105527785 [CSNK1E] phosphorylates PER2.
- PER2 activates the complex of 105527785 [CSNK1E] + PER2.
- The complex of 105527785 [CSNK1E] + PER2 changes state to the complex of 105527785 [CSNK1E] + PER2.
- The complex of 105527785 [CSNK1E] + PER2 changes state to the complex of 105527785 [CSNK1E] + PER2.
- The complex of 105527785 [CSNK1E] + PER2 inhibits the complex of BMAL1 + CLOCK.
- The complex of BMAL1 + CLOCK induces expression of PER2 and HLF.
- HLF induces expression of CLOCK and BMAL1.
- The complex of LSM12 + ATXN2L/ATXN2 indirectly activates PER2.

[Genes]
- CLOCK (105525912): circadian locomoter output cycles protein kaput [K02223; EC 2.3.1.48]
- BMAL1 (105520505): aryl hydrocarbon receptor nuclear translocator-like protein 1 [K02296]
- PER2 (105502905): period circadian protein 2 [K02633]
- GSK3B (105510739): glycogen synthase kinase-3 beta isoform X1 [K03083; EC 2.7.11.26]
- 105527785: casein kinase I isoform epsilon [K08960; EC 2.7.11.1]
- HLF (105520135): hepatic leukemia factor [K09057]
- ATXN2L (105505722): ataxin-2 [K23625]
- ATXN2 (105507895): ataxin-2 [K23625]
- LSM12 (105510358): protein LSM12 [K23643]
